Methylglyoxal degradation in Escherichia coli CFT073

Class: Secondary metabolite metabolism. Proteins placed by automatic annotation (unreviewed entries).

Sub-pathway: (R)-lactate from methylglyoxal
Step 1 of 2: lactoylglutathione lyase (EC 4.4.1.5). Genes: gloA (c2044, A0A0H2V7M0)
  (R)-S-lactoylglutathione = methylglyoxal + glutathione [RHEA:19069]
